NAD(+) biosynthesis in Clavispora lusitaniae ATCC 42720

Class: Cofactor biosynthesis. Proteins placed by automatic annotation (unreviewed entries).

Sub-pathway: NAD(+) from nicotinamide D-ribonucleotide
Step 1 of 1: nicotinamide-nucleotide adenylyltransferase (EC 2.7.7.1). Genes: CLUG_04819 (C4Y9E1)
  beta-nicotinamide D-ribonucleotide + ATP + H(+) = diphosphate + NAD(+) [RHEA:21360]

Sub-pathway: nicotinate D-ribonucleotide from nicotinate
Step 1 of 1: nicotinate phosphoribosyltransferase (EC 6.3.4.21). Genes: CLUG_03161 (C4Y3P8)
  5-phospho-alpha-D-ribose 1-diphosphate + nicotinate + ATP + H2O = nicotinate beta-D-ribonucleotide + ADP + phosphate + diphosphate [RHEA:36163]

Sub-pathway: quinolinate from L-kynurenine
Step 1 of 3: kynurenine 3-monooxygenase (EC 1.14.13.9). Genes: BNA4 (CLUG_00893, C4XY70)
  L-kynurenine + NADPH + O2 + H(+) = 3-hydroxy-L-kynurenine + NADP(+) + H2O [RHEA:20545]
Step 2 of 3: kynureninase (EC 3.7.1.3). Genes: BNA5 (CLUG_03898, C4Y6W4)
  3-hydroxy-L-kynurenine + H2O = 3-hydroxyanthranilate + L-alanine + H(+) [RHEA:25143]
  L-kynurenine + H2O = anthranilate + L-alanine + H(+) [RHEA:16813]
Step 3 of 3: 3-hydroxyanthranilate 3,4-dioxygenase (EC 1.13.11.6). Genes: BNA1 (CLUG_02449, C4Y477)
  3-hydroxyanthranilate + O2 = (2Z,4Z)-2-amino-3-carboxymuconate 6-semialdehyde [RHEA:17953]

Sub-pathway: nicotinate D-ribonucleotide from quinolinate
Step 1 of 1: nicotinate-nucleotide diphosphorylase (carboxylating) (EC 2.4.2.19). Genes: CLUG_05875 (C4YC58)
  nicotinate beta-D-ribonucleotide + CO2 + diphosphate = quinolinate + 5-phospho-alpha-D-ribose 1-diphosphate + 2 H(+) [RHEA:12733]

Sub-pathway: deamido-NAD(+) from nicotinate D-ribonucleotide
Step 1 of 1: nicotinate-nucleotide adenylyltransferase (EC 2.7.7.18); nicotinamide-nucleotide adenylyltransferase (EC 2.7.7.1). Genes: CLUG_02692 (C4Y2C9)
  nicotinate beta-D-ribonucleotide + ATP + H(+) = deamido-NAD(+) + diphosphate [RHEA:22860]
  beta-nicotinamide D-ribonucleotide + ATP + H(+) = diphosphate + NAD(+) [RHEA:21360]

Sub-pathway: NAD(+) from deamido-NAD(+) (L-Gln route)
Step 1 of 1: NAD(+) synthase (glutamine-hydrolyzing) (EC 6.3.5.1). Genes: CLUG_03271 (C4Y537)
  deamido-NAD(+) + L-glutamine + ATP + H2O = L-glutamate + AMP + diphosphate + NAD(+) + H(+) [RHEA:24384]
